Organism: Acidithiobacillus ferridurans. Proteins placed by automatic annotation (unreviewed entries).

Member: preQ1 synthase (EC 1.7.1.13). Genes: queF (AFERRID_19860, A0A2Z6IJA0)
  7-aminomethyl-7-carbaguanine + 2 NADP(+) = 7-cyano-7-carbaguanine + 2 NADPH + 3 H(+) [RHEA:13409]
Member: tRNA-guanosine(34) preQ1 transglycosylase (EC 2.4.2.29). Genes: tgt (AFERRID_02060, A0A2Z6IEI6)
  7-aminomethyl-7-carbaguanine + guanosine(34) in tRNA = 7-aminomethyl-7-carbaguanosine(34) in tRNA + guanine [RHEA:24104]
Member: S-adenosylmethionine:tRNA ribosyltransferase-isomerase (EC 2.4.99.17). Genes: queA (AFERRID_02070, A0A2Z6IFB3)
  7-aminomethyl-7-carbaguanosine(34) in tRNA + S-adenosyl-L-methionine = epoxyqueuosine(34) in tRNA + adenine + L-methionine + 2 H(+) [RHEA:32155]
Member: epoxyqueuosine reductase (EC 1.17.99.6). Genes: queH (AFERRID_05480, A0A2Z6IFC9)
  epoxyqueuosine(34) in tRNA + AH2 = queuosine(34) in tRNA + A + H2O [RHEA:32159]

Pathway: tRNA-queuosine biosynthesis (trna modification) in Acidithiobacillus ferridurans.
